MapMan bin: Protein modification > lipidation > glycophosphatidylinositol (GPI) anchor addition > GPI pre-assembly > N-acetylglucosaminyl-phosphatidylinositol de-N-acetylase (PIG-L)
Species: Beta vulgaris
Database: MapMan bin assignment (PLAZA 5.0)
Identifier: 18.3.4.1.2
Parent bin: Protein modification > lipidation > glycophosphatidylinositol (GPI) anchor addition > GPI pre-assembly

Genes assigned to this bin (1):
- EL10Ac8g18446
